Fatty acid beta-oxidation in Polynucleobacter meluiroseus

Class: Lipid metabolism. Proteins placed by automatic annotation (unreviewed entries).

Member: 3-hydroxyacyl-CoA dehydrogenase (EC 1.1.1.35). Genes: SAMN06295945_1532 (A0A240E1R1)
  a (3S)-3-hydroxyacyl-CoA + NAD(+) = a 3-oxoacyl-CoA + NADH + H(+) [RHEA:22432]
